One subsystem of Gut microbiome atlas model msp_1390, a genome-scale metabolic model of unclassified Candidatus Gastranaerophilales (metagenomic species pangenome msp_1390): 5 reactions.
The model file names no subsystems; reactions are grouped by the subsystem or pathway that their identifiers have in BiGG, VMH, KEGG or MetaCyc, so a group may be only a fragment of its pathway.

1. Biotin:CoA ligase (AMP-forming), EC 6.2.1.11, 6.3.4.9, 6.3.4.10, 6.3.4.11, 6.3.4.15
   PPi + Biotinyl-5-AMP -> ATP + H+ + BIOT  (cytosol)

2. 7,8-Diaminononanoate:carbon-dioxide cyclo-ligase, EC 6.3.3.3
   ATP + CO2 + 7-8-Diaminononanoate -> ADP + Phosphate + 3 H+ + Dethiobiotin  (cytosol)

3. 6-Carboxyhexanoyl-CoA:L-alanine C-carboxyhexanoyltransferase, EC 2.3.1.47
   L-Alanine + H+ + Pimeloyl-CoA -> CoA + CO2 + 8-Amino-7-oxononanoate  (cytosol)

4. S-Adenosyl-L-methionine:8-amino-7-oxononanoate aminotransferase, EC 2.6.1.62
   7-8-Diaminononanoate + S-Adenosyl-4-methylthio-2-oxobutanoate -> S-Adenosyl-L-methionine + 8-Amino-7-oxononanoate  (cytosol)

5. Biotinyl-5'-AMP:apo-[carboxylase] ligase (AMP-forming), EC 6.3.4.9, 6.3.4.10, 6.3.4.11, 6.3.4.15
   Biotinyl-5-AMP + Apo-[carboxylase] -> AMP + Holo-[carboxylase]  (cytosol)

Subsystem: Biotin metabolism